Galactose metabolism in Micromonospora inyonensis

Class: Carbohydrate metabolism. Proteins placed by automatic annotation (unreviewed entries).

Member: galactokinase (EC 2.7.1.6). Genes: galK (GA0074694_2378, A0A1C6RN99)
  alpha-D-galactose + ATP = alpha-D-galactose 1-phosphate + ADP + H(+) [RHEA:13553]
Member: UDP-glucose--hexose-1-phosphate uridylyltransferase (EC 2.7.7.12). Genes: GA0074694_0415 (A0A1C6R9E9)
  alpha-D-galactose 1-phosphate + UDP-alpha-D-glucose = alpha-D-glucose 1-phosphate + UDP-alpha-D-galactose [RHEA:13989]
Member: UDP-glucose 4-epimerase (EC 5.1.3.2). Genes: GA0074694_2379 (A0A1C6RN29)
  UDP-alpha-D-glucose = UDP-alpha-D-galactose [RHEA:22168]
